One subsystem of EMBL GEMs Idiomarina baltica OS145, a genome-scale metabolic model of Idiomarina baltica OS145: 12 reactions and 16 genes.
The model file names no subsystems; reactions are grouped by the subsystem or pathway that their identifiers have in BiGG, VMH, KEGG or MetaCyc, so a group may be only a fragment of its pathway.

1. Alanyl aminopeptidase (cys-gly), EC 3.4.13.18
   Cys-Gly + H2O → L-Cysteine + Glycine  (cytosol)
   Genes: WP_006954306.1 or WP_006955804.1 or WP_006956953.1 or WP_006956974.1

2. Cysteine Desulfhydrase, EC 4.4.1.8
   L-Cysteine + H2O → Hydrogen sulfide + Ammonium + Pyruvate  (cytosol)
   Genes: WP_006953890.1

3. Cysteine synthase, EC 2.5.1.65
   O-Acetyl-L-serine + Hydrogen sulfide → Acetate + L-Cysteine + H+  (cytosol)
   Genes: WP_006956390.1

4. Cysteine desulfurase
   L-Cysteine → L-Alanine + Sulfur  (cytosol)
   Genes: WP_006956953.1

5. Sulfate adenyltransferase, EC 2.7.7.4
   ATP + GTP + H2O + Sulfate → Adenosine 5'-phosphosulfate + GDP + Phosphate + Diphosphate  (cytosol)
   Genes: WP_006956842.1

6. Adenylyl-sulfate kinase, EC 2.7.1.25
   Adenosine 5'-phosphosulfate + ATP → ADP + H+ + 3'-Phosphoadenylyl sulfate  (cytosol)
   Genes: WP_040488035.1

7. Phosphoadenylyl-sulfate reductase (thioredoxin), EC 1.8.4.8
   3'-Phosphoadenylyl sulfate + Reduced thioredoxin → 2 H+ + Adenosine 3',5'-bisphosphate + Sulfite + Oxidized thioredoxin  (cytosol)
   Genes: WP_006954023.1 or WP_006954425.1

8. 3',5'-bisphosphate nucleotidase, EC 3.1.3.7
   H2O + Adenosine 3',5'-bisphosphate → AMP + Phosphate  (cytosol)
   Genes: WP_006954164.1

9. Sulfite reductase  NADPH2, EC 1.8.1.2
   5 H+ + 3 NADPH + Sulfite → 3 H2O + Hydrogen sulfide + 3 NADP+  (cytosol)
   Genes: WP_006954766.1

10. Phosphoadenylyl-sulfate reductase (glutaredoxin), EC 1.8.4.8
   Glutaredoxin (reduced) + 3'-Phosphoadenylyl sulfate → Glutaredoxin (oxidized) + 2 H+ + Adenosine 3',5'-bisphosphate + Sulfite  (cytosol)
   Genes: WP_006955353.1

11. Serine O-acetyltransferase, EC 2.3.1.30
   Acetyl-CoA + L-Serine ⇌ O-Acetyl-L-serine + CoA  (cytosol)
   Genes: WP_006954097.1 or WP_006954960.1

12. O-acetyl-L-serine sulfhydrylase, EC 2.5.1.47
   O-Acetyl-L-serine + Thiosulfate → Acetate + S-Sulfo-L-cysteine  (cytosol)
   Genes: WP_006956181.1

Subsystem: Cysteine Metabolism